Organism: Physcomitrium patens
Source: MapMan bin assignment (PLAZA 5.0)

Genes assigned to this bin (1):
- LOC112288233 (autophagy-related protein 101)

MapMan bin: Protein homeostasis > autophagy > initiation complex > accessory component ATG101
Identifier: 19.3.1.4
Parent bin: Protein homeostasis > autophagy > initiation complex
